Organism: Corynebacterium uterequi. Proteins placed by automatic annotation (unreviewed entries).

Sub-pathway: UDP-N-acetyl-alpha-D-glucosamine from N-acetyl-alpha-D-glucosamine 1-phosphate
Step 1 of 1: UDP-N-acetylglucosamine diphosphorylase (EC 2.7.7.23); glucosamine-1-phosphate N-acetyltransferase (EC 2.3.1.157). Genes: glmU (CUTER_03725, A0A0G3HFN3)
  N-acetyl-alpha-D-glucosamine 1-phosphate + UTP + H(+) = UDP-N-acetyl-alpha-D-glucosamine + diphosphate [RHEA:13509]
  alpha-D-glucosamine 1-phosphate + acetyl-CoA = N-acetyl-alpha-D-glucosamine 1-phosphate + CoA + H(+) [RHEA:13725]

Pathway: UDP-N-acetyl-alpha-D-glucosamine biosynthesis (nucleotide-sugar biosynthesis) in Corynebacterium uterequi.
